Organism: Salvia bowleyana
Source: MapMan bin assignment (PLAZA 5.0)

Subgroup 1 (1):
SalBow3G0280

SMU complex (2):
SalBow8G3404 SalBow6G1194

Subgroup 3 (4):
SalBow5G2864, SalBow3G2082, SalBow3G4566, SalBow4G1993

Subgroup 4 (3):
SalBow2G3442, SalBow1G4900, SalBow4G0148

Subgroup 5 (1):
SalBow1G1768

Subgroup 6 (1):
SalBow6G6946

MapMan bin: RNA processing > pre-mRNA splicing > spliceosome-associated non-snRNP factor activities
Identifier: 16.2.6
Parent bin: RNA processing > pre-mRNA splicing
Child terms with annotated genes: RNA processing > pre-mRNA splicing > spliceosome-associated non-snRNP factor activities > splicing factor (SR30/34) (1); RNA processing > pre-mRNA splicing > spliceosome-associated non-snRNP factor activities > SMU splicing factor complex (2); RNA processing > pre-mRNA splicing > spliceosome-associated non-snRNP factor activities > splicing factor (RS31/40/41) (4); RNA processing > pre-mRNA splicing > spliceosome-associated non-snRNP factor activities > splicing factor (NSR) (3); RNA processing > pre-mRNA splicing > spliceosome-associated non-snRNP factor activities > splicing factor (PTB) (1); RNA processing > pre-mRNA splicing > spliceosome-associated non-snRNP factor activities > splicing factor (SLU7) (1)
